Organism: Kribbella sindirgiensis. Proteins placed by automatic annotation (unreviewed entries).

Sub-pathway: 1,4-dihydroxy-2-naphthoate from chorismate
Step 2 of 7: 2-succinyl-5-enolpyruvyl-6-hydroxy-3-cyclohexene-1-carboxylic-acid synthase (EC 2.2.1.9). Genes: menD (E0H50_11080, A0A4R0IX60)
  isochorismate + 2-oxoglutarate + H(+) = 5-enolpyruvoyl-6-hydroxy-2-succinyl-cyclohex-3-ene-1-carboxylate + CO2 [RHEA:25593]
Step 4 of 7: o-succinylbenzoate synthase (EC 4.2.1.113). Genes: menC (E0H50_11085, A0A4R0J759)
  (1R,6R)-6-hydroxy-2-succinyl-cyclohexa-2,4-diene-1-carboxylate = 2-succinylbenzoate + H2O [RHEA:10196]
Step 6 of 7: 1,4-dihydroxy-2-naphthoyl-CoA synthase (EC 4.1.3.36). Genes: menB (E0H50_34480, A0A4R0I937)
  2-succinylbenzoyl-CoA + H(+) = 1,4-dihydroxy-2-naphthoyl-CoA + H2O [RHEA:26562]

Not placed at a step:
Other members. Genes: menC (E0H50_40670, A0A4R0I1J5)

Pathway: 1,4-dihydroxy-2-naphthoate biosynthesis (quinol/quinone metabolism) in Kribbella sindirgiensis.
